MapMan bin: Protein homeostasis > proteolysis > serine-type peptidase activities > S28-class serine carboxypeptidase
Species: Trifolium pratense
Database: MapMan bin assignment (PLAZA 5.0)
Identifier: 19.4.2.7
Parent bin: Protein homeostasis > proteolysis > serine-type peptidase activities

Genes assigned to this bin (17):
TPR.G13143, TPR.G16037, TPR.G16060, TPR.G23314, TPR.G23327, TPR.G23334, TPR.G2383, TPR.G30053, TPR.G30059, TPR.G30906, TPR.G32373, TPR.G36220, TPR.G3729, TPR.G40254, TPR.G40317, TPR.G40318, TPR.G40827
